Xenobiotics metabolism in Corynebacterium glucuronolyticum ATCC 51866
Subsystem of AGORA2 Corynebacterium glucuronolyticum ATCC 51866, a genome-scale metabolic model of Corynebacterium glucuronolyticum ATCC 51866, version 2.01. It holds 26 reactions and 21 genes.

reaction | equation | compartment | EC | gene rule | PMID
alcophosphamide:NAD+ oxidoreductase | Aldophosphamide + H+ + NADH <=> Alcophosphamide + NAD+ | cytosol | - | WP_005394263.1 | -
2-carboxybenzaldehyde dehydrogenase | H2O + NAD+ + o-Formylbenzoic acid <=> 2 H+ + NADH + Phthalate | cytosol | - | HMPREF0293_RS12220 or WP_005396259.1 | -
Acetyl-CoA:chloramphenicol O3-acetyltransferase | Acetyl-CoA + Chloramphenicol <=> Chloramphenicol 3-acetate + CoA | cytosol | - | WP_005394988.1 or HMPREF0293_RS07605 | -
cis-3-Chloro-2-propene-1-ol:NAD+ oxidoreductase | cis-3-Chloro-2-propene-1-ol + NAD+ <=> cis-3-Chloroallyl aldehyde + H+ + NADH | cytosol | - | WP_005394263.1 | -
Cetraxate-benzyl-ester benzylhydrolase | Cetraxate benzyl ester + H2O <=> Hydroxymethylbenzene|Phenylcarbinol|Phenylmethanol|Benzenemethanol|alpha-Hydroxytoluene|Benzyl alcohol + Cetraxate + H+ | cytosol | - | WP_005393297.1 | -
Dichloromethane chloride-lyase (chloride-hydrolysing) | Dichloromethane + H2O <=> 2 Hydrochloric Acid + formaldehyde | cytosol | - | HMPREF0293_RS06425 or WP_005394691.1 | -
formaldehyde:NAD+ oxidoreductase (mycothiol-formylating) | formaldehyde + Mycothiol + NAD+ <=> H+ + NADH + S-Formylmycothiol | cytosol | - | HMPREF0293_RS12220 or WP_005396259.1 | -
5-deoxy-5-fluorocytidine aminohydrolase | 5-Deoxy-5-fluorocytidine + H2O + H+ <=> 5-Deoxy-5-fluorouridine + Ammonium | cytosol | - | HMPREF0293_RS07590 | -
2,6-dioxo-6-phenylhexanoate:NADP+ delta2-oxidoreductase | 2,6-Dioxo-6-phenylhexanoate + NADP+ <=> 2,6-Dioxo-6-phenylhexa-3-enoate + H+ + NADPH | cytosol | - | HMPREF0293_RS00080 | -
5-fluorouridine monophosphate:diphosphate phospho-alpha-D-ribosyl-transferase | 5-Fluorouracil + H+ + 5-Phospho-alpha-D-ribose 1-diphosphate <=> 5-Fluorouridine monophosphate + Diphosphate | cytosol | - | HMPREF0293_RS03245 or WP_005393786.1 | -
ATP:guanidinoethyyl-methyl-phosphate phosphotransferase | ATP + Guanidinoethyl methyl phosphate <=> ADP + H+ + N-Phosphoguanidinoethyl methyl phosphate | cytosol | - | WP_005389920.1 | -
Trichloroethanol:NAD+ Oxidoreductase | Chloral Hydrate + H+ + NADH => Trichloroethanol + H2O + NAD+ | cytosol | 1.1.1.1 | WP_005394263.1 | -
4-Hydroxymethylsalicylaldehyde: NAD+ Oxidoreductase | 2-Hydroxy-4-hydroxymethyl-benzaldehyde + H2O + NAD+ <=> 4-Hydroxymethylsalicylate + 2 H+ + NADH | cytosol | - | WP_005396259.1 or HMPREF0293_RS12220 | -
1-Hydroxy-2-naphthaldehyde: NAD+ Oxidoreductase | 1-Hydroxy-2-naphthaldehyde + H2O + NAD+ <=> 1-Hydroxy-2-naphthoate + 2 H+ + NADH | cytosol | - | HMPREF0293_RS12220 or WP_005396259.1 | -
4-hydroxy-5-phenyltetrahydro-1,3-oxazin-2-one:NAD+ oxidoreductase | 4-Hydroxy-5-phenyltetrahydro-1,3-oxazin-2-one + NAD+ <=> 5-Phenyl-1,3-oxazinane-2,4-dione + H+ + NADH | cytosol | - | WP_005394263.1 | -
ATP:5-methyldeoxycytidine-5-phosphate phosphotransferase | ATP + Deoxy-5-methylcytidylate <=> 5-Methyldeoxycytidine diphosphate + ADP | cytosol | - | WP_005389608.1 | -
3-Methylsalicylaldehyde: NAD+ Oxidoreductase | H2O + 2-Hydroxy-3-methylbenzaldehyde + NAD+ <=> 3-Methylsalicylate + 2 H+ + NADH | cytosol | - | WP_005396259.1 or HMPREF0293_RS12220 | -
6-mercaptopurin:oxygen oxidoreductase | Thiopurine + 2 H2O + 2 O2 => 6-Thiourate + 2 Hydrogen peroxide | cytosol | - | WP_005395447.1 | -
1-Naphthaldehyde: NAD+ Oxidoreductase | 1-Naphthaldehyde + H2O + NAD+ <=> alpha-Naphthoic acid + 2 H+ + NADH | cytosol | - | HMPREF0293_RS12220 or WP_005396259.1 | -
2-Naphthaldehyde: NAD+ Oxidoreductase | 2-Naphthaldehyde + H2O + NAD+ <=> beta-Naphthoic acid + 2 H+ + NADH | cytosol | - | WP_005396259.1 or HMPREF0293_RS12220 | -
Pentanamide amidohydrolase | H2O + Pentanamide <=> Valeric Acid + Ammonium | cytosol | - | WP_005395863.1 or WP_005391887.1 | -
2-phenyl-1,3-propanediol monocarbamate:NAD+ oxidoreductase | 2-Phenyl-1,3-propanediol monocarbamate + NAD+ <=> 3-Carbamoyl-2-phenylpropionaldehyde + H+ + NADH | cytosol | - | WP_005394263.1 | -
Styrene-oxide isomerase | Styrene oxide <=> phenylacetaldehyde | cytosol | - | WP_005393914.1 | -
trans-3-Chloro-2-propene-1-ol:NAD+ oxidoreductase | NAD+ + trans-3-Chloro-2-propene-1-ol <=> H+ + NADH + trans-3-Chloroallyl aldehyde | cytosol | - | WP_005394263.1 | -
6-thioinosine 5-monophosphate:NAD+ oxidoreductase | 6-Thioinosine 5-monophosphate + H2O + NAD+ <=> 6-Thioxanthine 5-monophosphate + H+ + NADH | cytosol | - | WP_034989284.1 | -
ATP:viomycin O-phosphotransferase | ATP + Viomycin <=> ADP + H+ + O-Phosphoviomycin | cytosol | - | WP_005395086.1 or WP_005396202.1 | -

Genes: WP_005394263.1, HMPREF0293_RS12220, WP_005396259.1, WP_005394988.1, HMPREF0293_RS07605, WP_005393297.1, HMPREF0293_RS06425, WP_005394691.1, HMPREF0293_RS07590, HMPREF0293_RS00080, HMPREF0293_RS03245, WP_005393786.1, WP_005389920.1, WP_005389608.1, WP_005395447.1, WP_005395863.1, WP_005391887.1, WP_005393914.1, WP_034989284.1, WP_005395086.1, WP_005396202.1